UDP-N-acetyl-D-glucosamine biosynthesis II

Organism: Camptotheca acuminata
Source: CacuminataCyc enzyme list, placed on PMN pathways by enzyme name (computationally predicted pathway/genome database)

Steps:
1. D-glucopyranose + ATP => D-glucopyranose 6-phosphate + ADP + H+ (EC 2.7.1.1, 2.7.1.2; GLUCOKIN-RXN)
   enzyme: hexokinase, encoded by CACGENE07990, CACGENE08356, CACGENE09677, CACGENE20293, CACGENE23359, CACGENE25428
2. α-D-glucose 6-phosphate <=> β-D-fructofuranose 6-phosphate (EC 5.3.1.9; PGLUCISOM-RXN)
   enzyme: glucose-6-phosphate isomerase, encoded by CACGENE07766, CACGENE08275, CACGENE01158
3. L-glutamine + β-D-fructofuranose 6-phosphate <=> L-glutamate + D-glucosamine 6-phosphate (EC 2.6.1.16; L-GLN-FRUCT-6-P-AMINOTRANS-RXN)
   no enzyme is linked to this step in the database
4. D-glucosamine 6-phosphate + acetyl-CoA => N-acetyl-D-glucosamine 6-phosphate + H+ + coenzyme A (EC 2.3.1.4; GLUCOSAMINEPNACETYLTRANS-RXN)
   no enzyme is linked to this step in the database
5. N-acetyl-D-glucosamine 6-phosphate => N-acetyl-α-D-glucosamine 1-phosphate (EC 5.4.2.3; PHOSACETYLGLUCOSAMINEMUT-RXN)
   enzyme: phosphoacetylglucosamine mutase, encoded by CACGENE11877, CACGENE11878, CACGENE20426
6. UTP + N-acetyl-α-D-glucosamine 1-phosphate + H+ => UDP-N-acetyl-α-D-glucosamine + diphosphate (EC 2.7.7.23; NAG1P-URIDYLTRANS-RXN)
   enzyme: N-acetylglucosamine-1-phosphate uridyltransferase, encoded by CACGENE17451

Genes (13): CACGENE07990, CACGENE08356, CACGENE09677, CACGENE20293, CACGENE23359, CACGENE25428, CACGENE07766, CACGENE08275, CACGENE01158, CACGENE11877, CACGENE11878, CACGENE20426, CACGENE17451

Identifier: UDPNACETYLGALSYN-PWY
Synonyms: UDP-N-acetylgalactosamine biosynthesis; hexosamine biosynthetic pathway
Pathway class: UDP-N-acetyl-D-glucosamine Biosynthesis
Evidence in the reference record: computational

Summary (from the reference record of this pathway):
General Information: UDP-N-acetyl-α-D-glucosamine (UDP-GlcNAc) plays an important role in protein and lipid glycosylation in eukaryotes. The glycans on cell surface glycoproteins are instrumental for cell-cell or cell-matrix interactions, although their exact function is poorly understood [PMID 8278542]. Asn (N)-linked glycans (N-glycans) are components of most membrane-associated and secreted proteins in eukaryotic cells. N-glycans are assembled by the initial step of the transfer of a synthesized dolichol-linked oligosaccharide precursor en bloc to a nascent polypeptide chain in the endoplasmic reticulum (see dolichyl-diphosphooligosaccharide biosynthesis) [PMID 17138701]. UDP-GlcNAc also involves the generation of glycosylphosphatidylinositol linkers for anchoring a variety of cell surface molecules to the plasma membrane. Glycosylphosphatidylinositol assembly initiates with the transfer of GlcNAc from UDP-GlcNAc to an L-1-phosphatidyl-inositol (see reaction an L-1-phosphatidyl-inositol + UDP-N-acetyl-α-D-glucosamine = a 6-(N-acetyl-α-D-glucosaminyl)-1-phosphatidyl-1D-myo-inositol + UDP + H+) [PMID 15772281], which is catalyzed by O-linked N-acetylglucosamine transferases (OGTs). OGT activity is required during gametogenesis and embryogenesis [PMID 12136030]. Generation of UDP-GlcNAc is possible by both de novo synthesis (this pathway) and salvage pathways, and the respective enzymes have been identified. In Arabidopsis, enzymes have been predicted to catalyze all the steps of this pathway, but their catalytic activities remain to be ascertained.
